Organism: Beta vulgaris

Inferred computationally, by protein orthology, from the curated rice pathway; names of forms and residue numbers follow that pathway's proteins.

Steps:

Step 1. Arginine decarboxylase
L-Arg => CO2 + AGM
Location: cytosol
Enzyme or catalyst: Homologues of pyridoxal-dependent decarboxylase protein (LOC_OS06G04070.1), arginine decarboxylase activity (EC 4.1.1.19)
Where:
  L-Arg = L-argininium(1+)
  AGM = agmatinium(2+)
  Homologues of pyridoxal-dependent decarboxylase protein (LOC_OS06G04070.1) = any of LOC104904246, LOC104904245
Leads on, in another pathway, to: Agmatine deiminase

Members (2): LOC104904245, LOC104904246

Name of the pathway: Putrescine biosynthesis I
Plant Reactome R-BVU-1119447; GO: obsolete putrescine biosynthetic process from arginine (GO:0033388)

Parent pathway: Amine and polyamine biosynthesis